Nucleotide excision repair - Rodentibacter caecimuris
KEGG pathway rhey03420
Organism: Rodentibacter caecimuris (Prokaryotes > Bacteria > other Gammaproteobacteria > Rodentibacter)
Projected from a reference pathway through KEGG orthologs, so not all of it need apply to this organism.
Class: Genetic Information Processing > Replication and repair

[Genes]
* FEE42_12455: transcription-repair coupling factor [K03723; EC 5.6.2.4]
* uvrA (FEE42_09885): excinuclease ABC subunit UvrA [K03701]
* uvrB (FEE42_02890): excinuclease ABC subunit [K03702]
* uvrC (FEE42_00215): excinuclease ABC subunit UvrC [K03703]
* uvrD (FEE42_11515): DNA helicase II [K03657; EC 5.6.2.4]
* polA (FEE42_06160): DNA polymerase I [K02335; EC 2.7.7.7]
* ligA (FEE42_06450): NAD-dependent DNA ligase LigA [K01972; EC 6.5.1.2]
